ABC transporters - Amphiura filiformis
KEGG pathway afil02010
Organism: Amphiura filiformis (Eukaryotes > Animals > other Deuterostomes > Echinoderms)
Projected from a reference pathway through KEGG orthologs, so not all of it need apply to this organism.
Only part of this genome's gene assignments is listed here.
Class: Environmental Information Processing > Membrane transport

The ATP-binding cassette (ABC) transporters form one of the largest known protein families, and are widespread in bacteria, archaea, and eukaryotes. They couple ATP hydrolysis to active transport of a wide variety of substrates such as ions, sugars, lipids, sterols, peptides, proteins, and drugs. The structure of a prokaryotic ABC transporter usually consists of three components; typically two integral membrane proteins each having six transmembrane segments, two peripheral proteins that bind and hydrolyze ATP, and a periplasmic (or lipoprotein) substrate-binding protein. Many of the genes for the three components form operons as in fact observed in many bacterial and archaeal genomes. On the other hand, in a typical eukaryotic ABC transporter, the membrane spanning protein and the ATP-binding protein are fused, forming a multi-domain protein with the membrane-spanning domain (MSD) and the nucleotide-binding domain (NBD).

Genes:
- 140137647: ATP-binding cassette sub-family C member 9-like [K05033]
- 140140541: ATP-binding cassette sub-family C member 9-like [K05033]
- 140143015: ATP-binding cassette sub-family C member 9-like [K05033]
- 140147123: ATP-binding cassette sub-family C member 9-like [K05033]
- 140147517: ATP-binding cassette sub-family C member 9-like [K05033]
- 140147518: ATP-binding cassette sub-family C member 9-like [K05033]
- 140147949: ATP-binding cassette sub-family C member 9-like [K05033]
- 140148182: ATP-binding cassette sub-family C member 9-like [K05033]
- 140148849: ATP-binding cassette sub-family C member 9-like [K05033]
- 140149196: ATP-binding cassette sub-family C member 9-like isoform X1 [K05033]
- 140149197: ATP-binding cassette sub-family C member 9-like [K05033]
- 140150354: ATP-binding cassette sub-family C member 9-like [K05033]
- 140150366: ATP-binding cassette sub-family C member 9-like [K05033]
- 140151662: ATP-binding cassette sub-family C member 9-like [K05033]
- 140152083: ATP-binding cassette sub-family C member 9-like [K05033]
- 140152084: ATP-binding cassette sub-family C member 9-like [K05033]
- 140152085: ATP-binding cassette sub-family C member 9-like [K05033]
- 140152842: ATP-binding cassette sub-family C member 9-like isoform X1 [K05033]
- 140152844: ATP-binding cassette sub-family C member 9-like [K05033]
- 140152845: ATP-binding cassette sub-family C member 9-like [K05033]
- 140152848: ATP-binding cassette sub-family C member 9-like [K05033]
- 140152947: ATP-binding cassette sub-family C member 9-like [K05033]
- 140153748: ATP-binding cassette sub-family C member 9-like isoform X1 [K05033]
- 140157865: ATP-binding cassette sub-family C member 9-like isoform X1 [K05033]
- 140158038: ATP-binding cassette sub-family C member 9-like [K05033]
- 140159258: ATP-binding cassette sub-family C member 8-like [K05033]
- 140159315: ATP-binding cassette sub-family C member 9-like [K05033]
- 140159650: ATP-binding cassette sub-family C member 9-like [K05033]
- 140169003: ATP-binding cassette sub-family C member 9-like [K05033]
- 140171487: ATP-binding cassette sub-family C member 9-like [K05033]
- 140171523: ATP-binding cassette sub-family C member 9-like [K05033]
- 140137970: ATP-binding cassette sub-family A member 2-like isoform X1 [K05642]
- 140162024: phospholipid-transporting ATPase ABCA3-like [K05643]
- 140164237: phospholipid-transporting ATPase ABCA3-like [K05643]
- 140136419: LOW QUALITY PROTEIN: phospholipid-transporting ATPase ABCA3-like [K05645]
- 140172692: LOW QUALITY PROTEIN: phospholipid-transporting ATPase ABCA3-like [K05645]
- 140141174: cholesterol transporter ABCA5-like [K05648]
- 140167044: mitochondrial potassium channel ATP-binding subunit-like [K05655]
- 140159057: ABC-type oligopeptide transporter ABCB9-like [K05656]
- 140152660: ATP-binding cassette sub-family B member 10, mitochondrial-like [K05657]
- 140147272: LOW QUALITY PROTEIN: ATP-dependent translocase ABCB1-like [K05658; EC 7.6.2.2]
- 140153048: LOW QUALITY PROTEIN: ATP-dependent translocase ABCB1-like [K05658; EC 7.6.2.2]
- 140157877: LOW QUALITY PROTEIN: ATP-dependent translocase ABCB1-like [K05658; EC 7.6.2.2]
- 140157879: ATP-dependent translocase ABCB1-like [K05658; EC 7.6.2.2]
- 140157880: LOW QUALITY PROTEIN: ATP-dependent translocase ABCB1-like [K05658; EC 7.6.2.2]
- 140157882: ATP-dependent translocase ABCB1-like [K05658; EC 7.6.2.2]
- 140157883: ATP-dependent translocase ABCB1-like [K05658; EC 7.6.2.2]
- 140149637: ATP-binding cassette sub-family B member 6-like [K05661]
- 140150757: ATP-binding cassette sub-family B member 6-like [K05661]
- 140150759: ATP-binding cassette sub-family B member 6-like [K05661]
- 140144543: iron-sulfur clusters transporter ABCB7, mitochondrial-like [K05662]
- 140156944: LOW QUALITY PROTEIN: iron-sulfur clusters transporter ABCB7, mitochondrial-like [K05662]
- 140169311: ATP-binding cassette sub-family C member 5-like [K05665; EC 7.6.2.3]
- 140143882: ATP-binding cassette sub-family C member 5-like [K05668]
- 140143885: ATP-binding cassette sub-family C member 5-like [K05668]
- 140143888: LOW QUALITY PROTEIN: ATP-binding cassette sub-family C member 5-like [K05668]
- 140143889: ATP-binding cassette sub-family C member 5-like [K05668]
- 140143892: LOW QUALITY PROTEIN: ATP-binding cassette sub-family C member 5-like [K05668]
- 140154532: LOW QUALITY PROTEIN: ATP-binding cassette sub-family C member 5-like [K05668]
- 140155976: LOW QUALITY PROTEIN: ATP-binding cassette sub-family C member 5-like [K05668]
- 140169307: ATP-binding cassette sub-family C member 5-like [K05668]
- 140169312: ATP-binding cassette sub-family C member 5-like [K05668]
- 140169314: ATP-binding cassette sub-family C member 5-like [K05668]
- 140169829: ATP-binding cassette sub-family C member 5-like isoform X1 [K05668]
- 140169870: ATP-binding cassette sub-family C member 5-like [K05668]
- 140169874: ATP-binding cassette sub-family C member 5-like [K05668]
- 140170472: ATP-binding cassette sub-family C member 5-like [K05668]
- 140137251: LOW QUALITY PROTEIN: ATP-binding cassette sub-family C member 4-like [K05673]
- 140155765: ATP-binding cassette sub-family C member 4-like [K05673]
- 140155767: LOW QUALITY PROTEIN: ATP-binding cassette sub-family C member 4-like [K05673]
- 140166635: LOW QUALITY PROTEIN: ATP-binding cassette sub-family C member 5-like [K05673]
- 140153388: ATP-binding cassette sub-family C member 10-like [K05674]
- 140148718: ATP-binding cassette sub-family D member 2-like [K05676; EC 7.6.2.4]
- 140141123: ATP-binding cassette sub-family D member 3-like isoform X1 [K05677; EC 7.6.2.4]
- 140143746: lysosomal cobalamin transporter ABCD4-like [K05678; EC 7.6.2.8]
- 140153105: lysosomal cobalamin transporter ABCD4-like [K05678; EC 7.6.2.8]
- 140170009: ATP-binding cassette subfamily G member 4-like isoform X1 [K05680]
- 140150133: broad substrate specificity ATP-binding cassette transporter ABCG2-like [K05681]
- 140150183: broad substrate specificity ATP-binding cassette transporter ABCG2-like [K05681]
- 140159116: broad substrate specificity ATP-binding cassette transporter ABCG2-like isoform X1 [K05681]
- 140159307: LOW QUALITY PROTEIN: broad substrate specificity ATP-binding cassette transporter ABCG2-like [K05681]
- 140159552: broad substrate specificity ATP-binding cassette transporter ABCG2-like [K05681]
- 140159553: broad substrate specificity ATP-binding cassette transporter ABCG2-like [K05681]
- 140159554: broad substrate specificity ATP-binding cassette transporter ABCG2-like [K05681]
- 140160439: uncharacterized protein [K05681]
- 140161395: uncharacterized protein [K05681]
- 140161399: uncharacterized protein [K05681]
- 140165881: broad substrate specificity ATP-binding cassette transporter ABCG2-like [K05681]
- 140166671: broad substrate specificity ATP-binding cassette transporter ABCG2-like [K05681]
- 140166674: broad substrate specificity ATP-binding cassette transporter ABCG2-like [K05681]
- 140171150: broad substrate specificity ATP-binding cassette transporter ABCG2-like [K05681]
- 140171406: broad substrate specificity ATP-binding cassette transporter ABCG2-like isoform X1 [K05681]
- 140171456: broad substrate specificity ATP-binding cassette transporter ABCG2-like [K05681]
- 140171458: broad substrate specificity ATP-binding cassette transporter ABCG2-like [K05681]
- 140171459: LOW QUALITY PROTEIN: broad substrate specificity ATP-binding cassette transporter ABCG2-like [K05681]
- 140171916: broad substrate specificity ATP-binding cassette transporter ABCG2-like isoform X1 [K05681]
- 140172059: broad substrate specificity ATP-binding cassette transporter ABCG2-like [K05681]
- 140172061: broad substrate specificity ATP-binding cassette transporter ABCG2-like [K05681]
- 140172063: broad substrate specificity ATP-binding cassette transporter ABCG2-like [K05681]
